One subsystem of AGORA2 Mycobacterium avium 104, a genome-scale metabolic model of Mycobacterium avium 104, version 2.01: 6 reactions and 4 genes.
Reactions are grouped by the subsystem they have in other AGORA2 strains.

1. carbamate hydro-lyase, EC 4.2.1.104
   Cyanate + H2O => Carbamate  (cytoplasm)
   Genes: WP_003873583.1 or MAV_RS21790

2. carbamate hydro-lyase, EC 4.2.1.104
   Carbamate + 2 H+ <=> CO2 + Ammonium  (cytoplasm)
   Genes: MAV_RS21790 or WP_003873583.1

3. Cyanate C-N-lyase
   Cyanate + H+ + Bicarbonate <=> Carbamate + CO2  (cytoplasm)
   Genes: WP_003873583.1 or MAV_RS21790

4. Nitrous-oxide:(acceptor) oxidoreductase (NO-forming), EC 1.7.2.5
   Menaquinol 8 [cytoplasm] + 2 Nitric oxide [extracellular] <=> H2O [extracellular] + Menaquinone 8 [cytoplasm] + Nitrous oxide [extracellular]
   Genes: MAV_RS19220

5. nitric oxide dioxygenase, EC 1.14.12.17
   NADH + 2 Nitric oxide + 2 O2 => H+ + NAD+ + 2 Nitrate  (cytoplasm)
   Genes: MAV_RS23040

6. nitric oxide dioxygenase, EC 1.14.12.17
   NADPH + 2 Nitric oxide + 2 O2 => H+ + NADP+ + 2 Nitrate  (cytoplasm)
   Genes: MAV_RS23040

Genes: WP_003873583.1, MAV_RS21790, MAV_RS19220, MAV_RS23040

Subsystem: Nitrogen metabolism